Organism: Carica papaya
Source: MapMan bin assignment (PLAZA 5.0)

Genes assigned to this bin (1):
- Cpa.g.sc47.1

MapMan bin: Protein biosynthesis > organelle machinery > plastidial ribosome > large ribosomal subunit proteome > component psRPL9
Identifier: 17.7.2.1.7
Parent bin: Protein biosynthesis > organelle machinery > plastidial ribosome > large ribosomal subunit proteome
